A KEGG organism pathway
Organism: Aurantiacibacter atlanticus (Prokaryotes > Bacteria > Alphaproteobacteria > Aurantiacibacter)
Projected from a reference pathway through KEGG orthologs, so not all of it need apply to this organism.

[Reactions]
* di-trans,poly-cis-Undecaprenyl diphosphate => di-trans,poly-cis-Undecaprenyl phosphate. di-trans,poly-cis-Undecaprenyl diphosphate + H2O <=> di-trans,poly-cis-Undecaprenyl phosphate + Orthophosphate (R05627, EC 3.6.1.27). Catalysed by undecaprenyl-diphosphatase: CP97_01235.

Name of this pathway: Teichoic acid biosynthesis - Aurantiacibacter atlanticus
KEGG pathway ery00552
Class: Metabolism > Glycan biosynthesis and metabolism
